A KEGG organism pathway
Organism: Actinomyces howellii (Prokaryotes > Bacteria > Actinomycetota > Actinomyces)
Projected from a reference pathway through KEGG orthologs, so not all of it need apply to this organism.

[Reaction sequence 1 (genes listed for only part of it)]
1. CO2 + D-Ribulose 1,5-bisphosphate => 3-Phospho-D-glycerate. Reaction R00024. No gene is listed for this step.
2. 3-Phospho-D-glycerate => 3-Phospho-D-glyceroyl phosphate. ATP + 3-Phospho-D-glycerate <=> ADP + 3-Phospho-D-glyceroyl phosphate (R01512, EC 2.7.2.3). Catalysed by phosphoglycerate kinase: pgk (NCTC11636_00418).
3. 3-Phospho-D-glyceroyl phosphate => D-Glyceraldehyde 3-phosphate. D-Glyceraldehyde 3-phosphate + Orthophosphate + NAD+ <=> 3-Phospho-D-glyceroyl phosphate + NADH + H+ (R01061, EC 1.2.1.12). Catalysed by glyceraldehyde 3-phosphate dehydrogenase (phosphorylating): gap (NCTC11636_00419).
4. D-Glyceraldehyde 3-phosphate <=> Glycerone phosphate (R01015, EC 5.3.1.1). Catalysed by triosephosphate isomerase (TIM): tpiA (NCTC11636_00417).
5. D-Glyceraldehyde 3-phosphate + Glycerone phosphate => D-Fructose 1,6-bisphosphate. D-Fructose 1,6-bisphosphate <=> Glycerone phosphate + D-Glyceraldehyde 3-phosphate (R01068, EC 4.1.2.13). Catalysed by fructose-bisphosphate aldolase, class I: fda (NCTC11636_01603); fructose-bisphosphate aldolase, class II: fbaA (NCTC11636_00357), fba_1 (NCTC11636_01435), fba_2 (NCTC11636_02053).
6. D-Fructose 1,6-bisphosphate => D-Fructose 6-phosphate. Reaction R00762. No gene is listed for this step.
7. D-Fructose 6-phosphate + D-Glyceraldehyde 3-phosphate <=> D-Erythrose 4-phosphate + D-Xylulose 5-phosphate (R01067, EC 2.2.1.1). Catalysed by transketolase: tkt (NCTC11636_01207).
8. D-Erythrose 4-phosphate + Glycerone phosphate => Sedoheptulose 1,7-bisphosphate. Sedoheptulose 1,7-bisphosphate <=> Glycerone phosphate + D-Erythrose 4-phosphate (R01829, EC 4.1.2.13). Catalysed by fructose-bisphosphate aldolase, class I: fda; fructose-bisphosphate aldolase, class II: fbaA, fba_1, fba_2.
9. From the product of step 7: D-Erythrose 4-phosphate + D-Fructose 6-phosphate => Sedoheptulose 7-phosphate + D-Glyceraldehyde 3-phosphate. Sedoheptulose 7-phosphate + D-Glyceraldehyde 3-phosphate <=> D-Erythrose 4-phosphate + D-Fructose 6-phosphate (R08575, EC 2.2.1.2). Catalysed by transaldolase: tal (NCTC11636_01047).
10. From the product of step 8: Sedoheptulose 1,7-bisphosphate => Sedoheptulose 7-phosphate. Reaction R01845. No gene is listed for this step.
11. Sedoheptulose 7-phosphate + D-Glyceraldehyde 3-phosphate <=> D-Ribose 5-phosphate + D-Xylulose 5-phosphate (R01641, EC 2.2.1.1). Catalysed by transketolase: tkt.
12. D-Ribose 5-phosphate <=> D-Ribulose 5-phosphate (R01056, EC 5.3.1.6). Catalysed by ribose 5-phosphate isomerase B: rpiB_1 (NCTC11636_00864), rpiB_2 (NCTC11636_00888).
13. From the product of step 11: D-Xylulose 5-phosphate => D-Ribulose 5-phosphate. D-Ribulose 5-phosphate <=> D-Xylulose 5-phosphate (R01529, EC 5.1.3.1). Catalysed by ribulose-phosphate 3-epimerase: rpe (NCTC11636_00337).
14. D-Ribulose 5-phosphate => D-Ribulose 1,5-bisphosphate. Reaction R01523. No gene is listed for this step.

[Further reactions]
  Oxaloacetate => (S)-Malate. (S)-Malate + NAD+ <=> Oxaloacetate + NADH + H+ (R00342, EC 1.1.1.37). Catalysed by malate dehydrogenase: mdh (NCTC11636_02528).
  Pyruvate => Phosphoenolpyruvate. ATP + Pyruvate + Orthophosphate <=> AMP + Phosphoenolpyruvate + Diphosphate (R00206, EC 2.7.9.1). Catalysed by pyruvate, orthophosphate dikinase: ppdK (NCTC11636_01257).

The pathway described above: Carbon fixation in photosynthetic organisms - Actinomyces howellii
KEGG pathway ahw00710
Class: Metabolism > Energy metabolism
